16bestgem Scytosiphon promiscuus MALE: cholesterol biosynthesis I
Organism: Scytosiphon promiscuus
3 reactions and 6 genes.

1. 5alpha-cholest-7-en-3beta-ol, NADH:oxygen 5-oxidoreductase (1.14.21.6-RXN)
   lathosterol + 2 a ferrocytochrome b5 + dioxygen + 2 H+ -> 7-dehydrocholesterol + 2 a ferricytochrome b5 + 2 H2O  (cytosol)
   Genes: (S_promiscuus_M_contig10_1211_1) or (S_promiscuus_M_contig2_4810_1)

2. Cholesterol:NADP+ delta7-oxidoreductase (RXN66-323)
   7-dehydrocholesterol + NADPH + H+ -> cholesterol + NADP+  (cytosol)
   Genes: (S_promiscuus_M_contig6_16077_1) or (S_promiscuus_M_contig8_18228_1)

3. 14-demethyllanosterol Δ14 reductase (RXN66-306)
   4,4-dimethyl-5-α-cholesta-8,14,24-trien-3-β-ol + NADPH + H+ -> 14-demethyllanosterol + NADP+  (cytosol)
   Genes: (S_promiscuus_M_contig48_14010_1) or (S_promiscuus_M_contig2_4766_1)

Genes: S_promiscuus_M_contig10_1211_1, S_promiscuus_M_contig2_4810_1, S_promiscuus_M_contig48_14010_1, S_promiscuus_M_contig2_4766_1, S_promiscuus_M_contig6_16077_1, S_promiscuus_M_contig8_18228_1